Pathway: ABC transporters - Oenococcus sicerae
KEGG pathway osi02010
Organism: Oenococcus sicerae (Prokaryotes > Bacteria > Bacilli > Oenococcus)
The steps and any description are KEGG's general ones. This genome's genes are matched to them by orthology.
Only part of this genome's gene assignments is listed here.
Class: Environmental Information Processing > Membrane transport

The ATP-binding cassette (ABC) transporters form one of the largest known protein families, and are widespread in bacteria, archaea, and eukaryotes. They couple ATP hydrolysis to active transport of a wide variety of substrates such as ions, sugars, lipids, sterols, peptides, proteins, and drugs. The structure of a prokaryotic ABC transporter usually consists of three components; typically two integral membrane proteins each having six transmembrane segments, two peripheral proteins that bind and hydrolyze ATP, and a periplasmic (or lipoprotein) substrate-binding protein. Many of the genes for the three components form operons as in fact observed in many bacterial and archaeal genomes. On the other hand, in a typical eukaryotic ABC transporter, the membrane spanning protein and the ATP-binding protein are fused, forming a multi-domain protein with the membrane-spanning domain (MSD) and the nucleotide-binding domain (NBD).

## Interactions and regulation (reference wiring, genes placed by orthology)
* Orthophosphate is linked to the complex of pstB + pstA + pstC (relation type not given).
* Orthophosphoric monoester is linked to the complex of phnC + DLJ48_03900 [phnD] (relation type not given).
* L-Aspartate/L-Glutamate/L-Glutamine is linked to DLJ48_02485 [peb1C] (relation type not given).
* Spermidine/Putrescine is linked to the complex of DLJ48_05795 [potB] + DLJ48_05805 [potD] (relation type not given).
* L-Arginine/L-Lysine/L-Histidine is linked to DLJ48_07465 [artQ] (relation type not given).
* Melibiose/Raffinose/Isomaltotriose is linked to DLJ48_04410 [msmG] (relation type not given).
* Aldotetraouronic acid is linked to DLJ48_06535 [lplA] (relation type not given).
* Adenosine/Inosine/Uridine is linked to DLJ48_02395 [nupC] (relation type not given).
* AI-2/D-Ribose/D-Xylose is linked to rbsC (relation type not given).
* Biotin is linked to the complex of DLJ48_01920 [ecfT] + DLJ48_05180 [ecfA1] (relation type not given).
* sn-Glycerol 3-phosphate is linked to the complex of DLJ48_05070 [ugpE] + DLJ48_05075 [ugpB] (relation type not given).

## Genes
* pstB (DLJ48_05420): phosphate transport system ATP-binding protein [K02036; EC 7.3.2.1]
* pstB (DLJ48_05425): phosphate transport system ATP-binding protein [K02036; EC 7.3.2.1]
* pstC (DLJ48_05410): phosphate transport system permease protein [K02037]
* pstA (DLJ48_05415): phosphate transport system permease protein [K02038]
* phnC (DLJ48_03905): phosphonate transport system ATP-binding protein [K02041; EC 7.3.2.2]
* DLJ48_03900: phosphate/phosphite/phosphonate ABC transporter substrate-binding protein [K02044]
* DLJ48_05075: extracellular solute-binding protein [K05813]
* DLJ48_05070: carbohydrate ABC transporter permease [K05815]
* rbsD (DLJ48_03935): D-ribose pyranase [K06726; EC 5.4.99.62]
* DLJ48_02485: amino acid ABC transporter ATP-binding protein [K10041; EC 7.4.2.1]
* DLJ48_04410: carbohydrate ABC transporter permease [K10119]
* rbsC (DLJ48_03945): ribose transport system permease protein [K10440]
* DLJ48_02325: ABC transporter permease [K11051]
* DLJ48_05805: ABC transporter substrate-binding protein [K11069]
* DLJ48_05795: ABC transporter permease [K11071]
* cydC (DLJ48_08040): ATP-binding cassette, subfamily C, bacterial CydC [K16012]
* cydD (DLJ48_08045): ATP-binding cassette, subfamily C, bacterial CydD [K16013]
* DLJ48_01920: energy-coupling factor transporter transmembrane protein EcfT [K16785]
* DLJ48_05180: energy-coupling factor transporter ATPase [K16786; EC 7.-.-.-]
* DLJ48_03265: hypothetical protein [K16919]
* DLJ48_07465: amino acid ABC transporter permease [K17077]
* DLJ48_06535: ABC transporter substrate-binding protein [K17318]
* DLJ48_01080: ABC transporter ATP-binding protein [K18887]
* DLJ48_02490: ABC transporter ATP-binding protein [K18890]
* DLJ48_02395: ABC transporter permease [K23536]
